Pentose phosphate pathway in Klebsiella oxytoca CAV1335
Subsystem of AGORA2 Klebsiella oxytoca CAV1335, a genome-scale metabolic model of Klebsiella oxytoca CAV1335, version 2.01. It holds 29 reactions and 53 genes.
Reactions are grouped by the subsystem they have in other AGORA2 strains.

reaction | equation | compartment | EC | gene rule | PMID
5-dehydro-D-gluconate reductase | 5-Dehydro-D-gluconate + H+ + NADPH ⇌ D-gluconate + NADP+ | cytoplasm | 1.1.1.69 | Klebsiella_oxytoca_CAV1335__.RAST.CDS.2322 | -
D-Glucono-1,5-lactone lactonohydrolase | Gluconolactone + H2O ⇌ D-gluconate + H+ | cytoplasm | 3.1.1.17 | Klebsiella_oxytoca_CAV1335__.RAST.CDS.3691 | -
Gluconate dehydratase | D-gluconate → 2-Dehydro-3-deoxy-D-gluconate + H2O | cytoplasm | 4.2.1.39 | Klebsiella_oxytoca_CAV1335__.RAST.CDS.5744 | -
gluconokinase | ATP + D-gluconate → 6-Phospho-D-gluconate + ADP + H+ | cytoplasm | 2.7.1.12 | Klebsiella_oxytoca_CAV1335__.RAST.CDS.3912 | -
6-phosphogluconate dehydratase | 6-Phospho-D-gluconate → 2-Dehydro-3-deoxy-D-gluconate 6-phosphate + H2O | cytoplasm | 4.2.1.12 | Klebsiella_oxytoca_CAV1335__.RAST.CDS.5915 | -
2-dehydro-3-deoxy-phosphogluconate aldolase | 2-Dehydro-3-deoxy-D-gluconate 6-phosphate → Glyceraldehyde 3-phosphate + Pyruvate | cytoplasm | 4.1.2.14 | - | -
2-Deoxy-D-ribose-5-phosphate acetaldehyde-lyase | 2-deoxy-D-ribose 5-phosphate(2-) ⇌ Acetaldehyde + Glyceraldehyde 3-phosphate | cytoplasm | 4.1.2.4 | Klebsiella_oxytoca_CAV1335__.RAST.CDS.2754 or Klebsiella_oxytoca_CAV1335__.RAST.CDS.4595 | -
Transaldolase | Glyceraldehyde 3-phosphate + Sedoheptulose 7-phosphate ⇌ D-Erythrose 4-phosphate + D-Fructose 6-phosphate | cytoplasm | 2.2.1.2 | Klebsiella_oxytoca_CAV1335__.RAST.CDS.1224 or Klebsiella_oxytoca_CAV1335__.RAST.CDS.4524 or Klebsiella_oxytoca_CAV1335__.RAST.CDS.2728 or Klebsiella_oxytoca_CAV1335__.RAST.CDS.3367 | -
Sedoheptulose 1,7-bisphosphate D-glyceraldehyde-3-phosphate-lyase | Sedoheptulose 1,7-bisphosphate ⇌ Dihydroxyacetone phosphate + D-Erythrose 4-phosphate | cytoplasm | 4.1.2.13 | Klebsiella_oxytoca_CAV1335__.RAST.CDS.4477 or Klebsiella_oxytoca_CAV1335__.RAST.CDS.2294 or Klebsiella_oxytoca_CAV1335__.RAST.CDS.1408 or Klebsiella_oxytoca_CAV1335__.RAST.CDS.5555 | -
Transketolase | D-Erythrose 4-phosphate + D-xylulose 5-phosphate(2-) ⇌ D-Fructose 6-phosphate + Glyceraldehyde 3-phosphate | cytoplasm | 2.2.1.1 | Klebsiella_oxytoca_CAV1335__.RAST.CDS.4469 or Klebsiella_oxytoca_CAV1335__.RAST.CDS.5191 or Klebsiella_oxytoca_CAV1335__.RAST.CDS.4530 or Klebsiella_oxytoca_CAV1335__.RAST.CDS.1223 or Klebsiella_oxytoca_CAV1335__.RAST.CDS.1629 or Klebsiella_oxytoca_CAV1335__.RAST.CDS.1880 or Klebsiella_oxytoca_CAV1335__.RAST.CDS.5311 or Klebsiella_oxytoca_CAV1335__.RAST.CDS.1517 or Klebsiella_oxytoca_CAV1335__.RAST.CDS.1516 or Klebsiella_oxytoca_CAV1335__.RAST.CDS.1630 or Klebsiella_oxytoca_CAV1335__.RAST.CDS.1881 or Klebsiella_oxytoca_CAV1335__.RAST.CDS.5310 | -
Transketolase | alpha-D-Ribose 5-phosphate + D-xylulose 5-phosphate(2-) ⇌ Glyceraldehyde 3-phosphate + Sedoheptulose 7-phosphate | cytoplasm | 2.2.1.1 | Klebsiella_oxytoca_CAV1335__.RAST.CDS.1223 or Klebsiella_oxytoca_CAV1335__.RAST.CDS.5191 or Klebsiella_oxytoca_CAV1335__.RAST.CDS.4530 or Klebsiella_oxytoca_CAV1335__.RAST.CDS.4469 or Klebsiella_oxytoca_CAV1335__.RAST.CDS.1629 or Klebsiella_oxytoca_CAV1335__.RAST.CDS.1880 or Klebsiella_oxytoca_CAV1335__.RAST.CDS.5311 or Klebsiella_oxytoca_CAV1335__.RAST.CDS.1517 or Klebsiella_oxytoca_CAV1335__.RAST.CDS.1630 or Klebsiella_oxytoca_CAV1335__.RAST.CDS.5310 or Klebsiella_oxytoca_CAV1335__.RAST.CDS.1881 or Klebsiella_oxytoca_CAV1335__.RAST.CDS.1516 | -
ATPSedoheptulose 7-phosphate 1-phosphotransferase | ATP + Sedoheptulose 7-phosphate → ADP + H+ + Sedoheptulose 1,7-bisphosphate | cytoplasm | 2.7.1.11 | Klebsiella_oxytoca_CAV1335__.RAST.CDS.3390 or Klebsiella_oxytoca_CAV1335__.RAST.CDS.3428 | -
Phosphogluconate Dehydrogenase | 6-Phospho-D-gluconate + NADP+ → CO2 + NADPH + D-ribulose 5-phosphate(2-) | cytoplasm | 1.1.1.351, 1.1.1.44 | Klebsiella_oxytoca_CAV1335__.RAST.CDS.5620 | -
Ribulose 5-Phosphate 3-Epimerase | D-ribulose 5-phosphate(2-) ⇌ D-xylulose 5-phosphate(2-) | cytoplasm | 5.1.3.1 | Klebsiella_oxytoca_CAV1335__.RAST.CDS.4549 or Klebsiella_oxytoca_CAV1335__.RAST.CDS.4592 or Klebsiella_oxytoca_CAV1335__.RAST.CDS.3949 | -
Ribose-5-Phosphate Isomerase | alpha-D-Ribose 5-phosphate ⇌ D-ribulose 5-phosphate(2-) | cytoplasm | 5.3.1.6 | Klebsiella_oxytoca_CAV1335__.RAST.CDS.4488 or Klebsiella_oxytoca_CAV1335__.RAST.CDS.3118 or Klebsiella_oxytoca_CAV1335__.RAST.CDS.1225 or Klebsiella_oxytoca_CAV1335__.RAST.CDS.4544 | -
phosphogluconate dehydrogenase, NAD-dependent | 6-Phospho-D-gluconate + NAD+ → CO2 + NADH + D-ribulose 5-phosphate(2-) | cytoplasm | - | Klebsiella_oxytoca_CAV1335__.RAST.CDS.5620 | -
Deoxyribokinase | ATP + 2-deoxy-D-ribose → 2-deoxy-D-ribose 5-phosphate(2-) + ADP + H+ | cytoplasm | 2.7.1.15 | Klebsiella_oxytoca_CAV1335__.RAST.CDS.2293 or Klebsiella_oxytoca_CAV1335__.RAST.CDS.1839 or Klebsiella_oxytoca_CAV1335__.RAST.CDS.3514 or Klebsiella_oxytoca_CAV1335__.RAST.CDS.4591 or Klebsiella_oxytoca_CAV1335__.RAST.CDS.3331 | -
2-Deoxy-D-Ribose 1-Phosphate 1, 5-Phosphomutase Ec:5.4.2.7 | 2-Deoxy-D-ribose 1-phosphate ⇌ 2-deoxy-D-ribose 5-phosphate(2-) | cytoplasm | 5.4.2.7 | Klebsiella_oxytoca_CAV1335__.RAST.CDS.2752 | -
beta-D-Glucose-6-phosphateNADP+ 1-oxoreductase | beta-D-glucose 6-phosphate + NADP+ ⇌ 6-phospho-D-glucono-1,5-lactone + H+ + NADPH | cytoplasm | 1.1.1.49 | Klebsiella_oxytoca_CAV1335__.RAST.CDS.5914 | -
6-Phosphogluconolactonase | 6-phospho-D-glucono-1,5-lactone + H2O → 6-Phospho-D-gluconate + H+ | cytoplasm | 3.1.1.31 | Klebsiella_oxytoca_CAV1335__.RAST.CDS.1679 | -
glucose 6-phosphate dehydrogenase | D-Glucose 6-phosphate + NADP+ → 6-phospho-D-glucono-1,5-lactone + H+ + NADPH | cytoplasm | - | Klebsiella_oxytoca_CAV1335__.RAST.CDS.5914 | -
Glucose dehydrogenase (ubiquinone-8 as acceptor), periplasmatic | D-glucose [periplasm] + H2O [periplasm] + Ubiquinone-8 [cytoplasm] → D-gluconate [periplasm] + H+ [periplasm] + Ubiquinol-8 [cytoplasm] | several | - | - | -
Phosphopentomutase | alpha-D-Ribose 1-phosphate ⇌ alpha-D-Ribose 5-phosphate | cytoplasm | 5.4.2.-, 5.4.2.2, 5.4.2.7 | Klebsiella_oxytoca_CAV1335__.RAST.CDS.2752 | -
Phosphoribosylpyrophosphate Synthetase | ATP + alpha-D-Ribose 5-phosphate ⇌ AMP + H+ + 5-Phospho-alpha-D-ribose 1-diphosphate | cytoplasm | 2.7.6.1 | Klebsiella_oxytoca_CAV1335__.RAST.CDS.6116 | -
Ribokinase | ATP + D-ribose → ADP + H+ + alpha-D-Ribose 5-phosphate | cytoplasm | 2.7.1.15 | Klebsiella_oxytoca_CAV1335__.RAST.CDS.4591 or Klebsiella_oxytoca_CAV1335__.RAST.CDS.3331 or Klebsiella_oxytoca_CAV1335__.RAST.CDS.2293 or Klebsiella_oxytoca_CAV1335__.RAST.CDS.3514 or Klebsiella_oxytoca_CAV1335__.RAST.CDS.1839 | -
D-Ribulokinase | ATP + D-ribulose → ADP + H+ + D-ribulose 5-phosphate(2-) | cytoplasm | 2.7.1.47 | Klebsiella_oxytoca_CAV1335__.RAST.CDS.2643 or Klebsiella_oxytoca_CAV1335__.RAST.CDS.5556 | -
L-ribulokinase (L-ribulose) | ATP + L-Ribulose → ADP + H+ + L-Ribulose 5-phosphate | cytoplasm | 2.7.1.16 | Klebsiella_oxytoca_CAV1335__.RAST.CDS.2643 | -
Xylitol Dehydrogenase (D-Xyulose-Forming) | NAD+ + xylitol ⇌ H+ + NADH + D-xylulose | cytoplasm | 1.1.1.9 | Klebsiella_oxytoca_CAV1335__.RAST.CDS.1762 | -
Xylulokinase | ATP + D-xylulose → ADP + H+ + D-xylulose 5-phosphate(2-) | cytoplasm | 2.7.1.17 | Klebsiella_oxytoca_CAV1335__.RAST.CDS.4596 or Klebsiella_oxytoca_CAV1335__.RAST.CDS.3748 or Klebsiella_oxytoca_CAV1335__.RAST.CDS.5561 or Klebsiella_oxytoca_CAV1335__.RAST.CDS.481 | -

Genes: Klebsiella_oxytoca_CAV1335__.RAST.CDS.2322, Klebsiella_oxytoca_CAV1335__.RAST.CDS.2293, Klebsiella_oxytoca_CAV1335__.RAST.CDS.1839, Klebsiella_oxytoca_CAV1335__.RAST.CDS.3514, Klebsiella_oxytoca_CAV1335__.RAST.CDS.4591, Klebsiella_oxytoca_CAV1335__.RAST.CDS.3331, Klebsiella_oxytoca_CAV1335__.RAST.CDS.2754, Klebsiella_oxytoca_CAV1335__.RAST.CDS.4595, Klebsiella_oxytoca_CAV1335__.RAST.CDS.5915, Klebsiella_oxytoca_CAV1335__.RAST.CDS.4477, Klebsiella_oxytoca_CAV1335__.RAST.CDS.2294, Klebsiella_oxytoca_CAV1335__.RAST.CDS.1408, Klebsiella_oxytoca_CAV1335__.RAST.CDS.5555, Klebsiella_oxytoca_CAV1335__.RAST.CDS.3691, Klebsiella_oxytoca_CAV1335__.RAST.CDS.5914, Klebsiella_oxytoca_CAV1335__.RAST.CDS.5744, Klebsiella_oxytoca_CAV1335__.RAST.CDS.5620, Klebsiella_oxytoca_CAV1335__.RAST.CDS.3912, Klebsiella_oxytoca_CAV1335__.RAST.CDS.3390, Klebsiella_oxytoca_CAV1335__.RAST.CDS.3428, Klebsiella_oxytoca_CAV1335__.RAST.CDS.1679, Klebsiella_oxytoca_CAV1335__.RAST.CDS.2752, Klebsiella_oxytoca_CAV1335__.RAST.CDS.6116, Klebsiella_oxytoca_CAV1335__.RAST.CDS.2643, Klebsiella_oxytoca_CAV1335__.RAST.CDS.5556, Klebsiella_oxytoca_CAV1335__.RAST.CDS.4549, Klebsiella_oxytoca_CAV1335__.RAST.CDS.4592, Klebsiella_oxytoca_CAV1335__.RAST.CDS.3949, Klebsiella_oxytoca_CAV1335__.RAST.CDS.4488, Klebsiella_oxytoca_CAV1335__.RAST.CDS.3118, Klebsiella_oxytoca_CAV1335__.RAST.CDS.1225, Klebsiella_oxytoca_CAV1335__.RAST.CDS.4544, Klebsiella_oxytoca_CAV1335__.RAST.CDS.1224, Klebsiella_oxytoca_CAV1335__.RAST.CDS.4524, Klebsiella_oxytoca_CAV1335__.RAST.CDS.2728, Klebsiella_oxytoca_CAV1335__.RAST.CDS.3367, Klebsiella_oxytoca_CAV1335__.RAST.CDS.1223, Klebsiella_oxytoca_CAV1335__.RAST.CDS.5191, Klebsiella_oxytoca_CAV1335__.RAST.CDS.4530, Klebsiella_oxytoca_CAV1335__.RAST.CDS.4469, Klebsiella_oxytoca_CAV1335__.RAST.CDS.1629, Klebsiella_oxytoca_CAV1335__.RAST.CDS.1880, Klebsiella_oxytoca_CAV1335__.RAST.CDS.5311, Klebsiella_oxytoca_CAV1335__.RAST.CDS.1517, Klebsiella_oxytoca_CAV1335__.RAST.CDS.1630, Klebsiella_oxytoca_CAV1335__.RAST.CDS.5310, Klebsiella_oxytoca_CAV1335__.RAST.CDS.1881, Klebsiella_oxytoca_CAV1335__.RAST.CDS.1516, Klebsiella_oxytoca_CAV1335__.RAST.CDS.4596, Klebsiella_oxytoca_CAV1335__.RAST.CDS.3748, Klebsiella_oxytoca_CAV1335__.RAST.CDS.5561, Klebsiella_oxytoca_CAV1335__.RAST.CDS.481, Klebsiella_oxytoca_CAV1335__.RAST.CDS.1762